Pathway: Valine, leucine and isoleucine degradation - Turneriella parva
KEGG pathway tpx00280
Organism: Turneriella parva (Prokaryotes > Bacteria > Spirochaetota > Turneriella)
Genes are placed on KEGG's reference pathway by orthology. The organism may not use every step.
Class: Metabolism > Amino acid metabolism

Leucine degradation, leucine => acetoacetate + acetyl-CoA (module M00036, partly present)
1) L-Leucine <=> 4-Methyl-2-oxopentanoate. L-Leucine + 2-Oxoglutarate <=> 4-Methyl-2-oxopentanoate + L-Glutamate (R01090, EC 2.6.1.42). Catalysed by branched-chain amino acid aminotransferase: Turpa_2852.
2) 4-Methyl-2-oxopentanoate + Enzyme N6-(lipoyl)lysine => [Dihydrolipoyllysine-residue (2-methylpropanoyl)transferase] S-(3-methylbutanoyl)dihydrolipoyllysine. Reaction R07601 then R07602. No gene is listed for this step.
3) [Dihydrolipoyllysine-residue (2-methylpropanoyl)transferase] S-(3-methylbutanoyl)dihydrolipoyllysine => 3-Methylbutanoyl-CoA + Enzyme N6-(dihydrolipoyl)lysine. Reaction R04097. No gene is listed for this step.
4) Enzyme N6-(dihydrolipoyl)lysine => Enzyme N6-(lipoyl)lysine. Enzyme N6-(dihydrolipoyl)lysine + NAD+ <=> Enzyme N6-(lipoyl)lysine + NADH + H+ (R07618, EC 1.8.1.4). Catalysed by dihydrolipoyl dehydrogenase: Turpa_1162, Turpa_2440.
5) From the product of step 3: 3-Methylbutanoyl-CoA => 3-Methylcrotonyl-CoA. 3-Methylbutanoyl-CoA + FAD <=> 3-Methylcrotonyl-CoA + FADH2 (R04095, EC 1.3.8.4, 1.3.8.7). Catalysed by acyl-CoA dehydrogenase: Turpa_1412, Turpa_1656; isovaleryl-CoA dehydrogenase: Turpa_3933.
6) 3-Methylcrotonyl-CoA => 3-Methylglutaconyl-CoA. ATP + 3-Methylcrotonyl-CoA + HCO3- <=> ADP + Orthophosphate + 3-Methylglutaconyl-CoA (R04138, EC 6.4.1.4). Catalysed by 3-methylcrotonyl-CoA carboxylase beta subunit: Turpa_2721.
7) 3-Methylglutaconyl-CoA <=> (S)-3-Hydroxy-3-methylglutaryl-CoA. (S)-3-Hydroxy-3-methylglutaryl-CoA <=> 3-Methylglutaconyl-CoA + H2O (R02085, EC 4.2.1.18). Catalysed by methylglutaconyl-CoA hydratase: Turpa_2722.
8) (S)-3-Hydroxy-3-methylglutaryl-CoA => Acetoacetate. (S)-3-Hydroxy-3-methylglutaryl-CoA <=> Acetyl-CoA + Acetoacetate (R01360, EC 4.1.3.4). Catalysed by hydroxymethylglutaryl-CoA lyase: Turpa_1361.

Further reactions
* (S)-2-Methylbutanoyl-CoA => 2-Methylbut-2-enoyl-CoA. (S)-2-Methylbutanoyl-CoA + Acceptor <=> 2-Methylbut-2-enoyl-CoA + Reduced acceptor (R03172, EC 1.3.8.7). Catalysed by acyl-CoA dehydrogenase: Turpa_1412, Turpa_1656.
* Acetyl-CoA <=> Acetoacetyl-CoA. 2 Acetyl-CoA <=> CoA + Acetoacetyl-CoA (R00238, EC 2.3.1.9). Catalysed by acetyl-CoA C-acetyltransferase: Turpa_1949, Turpa_2767, Turpa_3630, Turpa_3631, Turpa_3979.
* 2-Methylpropanoyl-CoA => 2-Methylprop-2-enoyl-CoA. 2-Methylpropanoyl-CoA + Acceptor <=> 2-Methylprop-2-enoyl-CoA + Reduced acceptor (R02661, EC 1.3.8.7). Catalysed by acyl-CoA dehydrogenase: Turpa_1412, Turpa_1656.
* (S)-3-Hydroxyisobutyrate <=> (S)-Methylmalonate semialdehyde. (S)-3-Hydroxyisobutyrate + NAD+ <=> (S)-Methylmalonate semialdehyde + NADH + H+ (R05066, EC 1.1.1.31). Catalysed by 3-hydroxyisobutyrate dehydrogenase: Turpa_2256.
* (S)-Methylmalonate semialdehyde => Methylmalonate. (S)-Methylmalonate semialdehyde + NAD+ + H2O <=> Methylmalonate + NADH + H+ (R03869, EC 1.2.1.3). Catalysed by aldehyde dehydrogenase (NAD+): Turpa_0510, Turpa_2928.
* Acetoacetate <=> Acetoacetyl-CoA. Succinyl-CoA + Acetoacetate <=> Succinate + Acetoacetyl-CoA (R00410, EC 2.8.3.5). Catalysed by 3-oxoacid CoA-transferase subunit A: Turpa_4000; 3-oxoacid CoA-transferase subunit B: Turpa_4001.
* L-Valine <=> 3-Methyl-2-oxobutanoic acid. L-Valine + 2-Oxoglutarate <=> 3-Methyl-2-oxobutanoic acid + L-Glutamate (R01214, EC 2.6.1.42). Catalysed by branched-chain amino acid aminotransferase: Turpa_2852.
* L-Isoleucine <=> (S)-3-Methyl-2-oxopentanoic acid. L-Isoleucine + 2-Oxoglutarate <=> (S)-3-Methyl-2-oxopentanoic acid + L-Glutamate (R02199, EC 2.6.1.42). Catalysed by branched-chain amino acid aminotransferase: Turpa_2852.
